Organism: Rattus norvegicus (translated from human by orthology)
Modification: phosphorylation
Evidence: text mining, prediction, high-throughput screens or automatic expansion of pathway diagrams; not curated as such by hand; the effect may be indirect

Proteins and sites reported downstream:
1. Src: Tyr419 [REACH; PMID 20301196]

Upstream protein: Ptprb